Phosphatidylethanolamine biosynthesis in Pseudomonas duriflava

Class: Phospholipid metabolism. Proteins placed by automatic annotation (unreviewed entries).

Sub-pathway: phosphatidylethanolamine from CDP-diacylglycerol
Step 2 of 2: phosphatidylserine decarboxylase (EC 4.1.1.65). Genes: psd (IQ22_03546, A0A562Q6M3)
  a 1,2-diacyl-sn-glycero-3-phospho-L-serine + H(+) = a 1,2-diacyl-sn-glycero-3-phosphoethanolamine + CO2 [RHEA:20828]
